Asparagine biosynthesis in Noviherbaspirillum UKPF54

Genome GCF_007874125.1 (Betaproteobacteria); 1 of 2 orthologous groups present.

- AsnB, Asparagine synthetase B (glutamine-hydrolyzing) (COG0367; EC 6.3.5.4): FAY22_RS12155 (WP_146330449.1, 690 aa), FAY22_RS14130 (WP_146330801.1, 632 aa), FAY22_RS14165 (WP_246860763.1, 638 aa)
  L-aspartate + L-glutamine + ATP + H2O = L-asparagine + L-glutamate + AMP + diphosphate + H(+)
Not found in this genome: AsnA (COG2502)
